A KEGG organism pathway
Organism: Acidilobus saccharovorans (Prokaryotes > Archaea > Thermoproteota > Acidilobus)
Projected from a reference pathway through KEGG orthologs, so not all of it need apply to this organism.
Only part of this genome's gene assignments is listed here.

Reactions:
* Palmitoyl-CoA => trans-Hexadec-2-enoyl-CoA. Palmitoyl-CoA + FAD <=> trans-Hexadec-2-enoyl-CoA + FADH2 (R01279, EC 1.3.8.7). Catalysed by acyl-CoA dehydrogenase: ASAC_1042.
* Tetradecanoyl-CoA => trans-Tetradec-2-enoyl-CoA. Tetradecanoyl-CoA + FAD <=> trans-Tetradec-2-enoyl-CoA + FADH2 (R03990, EC 1.3.8.7). Catalysed by acyl-CoA dehydrogenase: ASAC_1042.
* Lauroyl-CoA => 2-trans-Dodecenoyl-CoA. Lauroyl-CoA + FAD <=> 2-trans-Dodecenoyl-CoA + FADH2 (R03857, EC 1.3.8.7). Catalysed by acyl-CoA dehydrogenase: ASAC_1042.
* Decanoyl-CoA => trans-Dec-2-enoyl-CoA. Decanoyl-CoA + FAD <=> trans-Dec-2-enoyl-CoA + FADH2 (R04754, EC 1.3.8.7). Catalysed by acyl-CoA dehydrogenase: ASAC_1042.
* Octanoyl-CoA => trans-Oct-2-enoyl-CoA. Octanoyl-CoA + FAD <=> trans-Oct-2-enoyl-CoA + FADH2 (R03777, EC 1.3.8.7). Catalysed by acyl-CoA dehydrogenase: ASAC_1042.
* Hexanoyl-CoA => trans-Hex-2-enoyl-CoA. Hexanoyl-CoA + FAD <=> trans-Hex-2-enoyl-CoA + FADH2 (R04751, EC 1.3.8.7). Catalysed by acyl-CoA dehydrogenase: ASAC_1042.
* 3-Oxohexanoyl-CoA <=> Butanoyl-CoA + Acetyl-CoA. Acetyl-CoA + Butanoyl-CoA <=> CoA + 3-Oxohexanoyl-CoA (R01177, EC 2.3.1.9). Catalysed by acetyl-CoA C-acetyltransferase: ASAC_0026, ASAC_0321, ASAC_1036, ASAC_1261, ASAC_1262.
* Butanoyl-CoA => Crotonoyl-CoA. Butanoyl-CoA + FAD <=> FADH2 + Crotonoyl-CoA (R01175, EC 1.3.8.7). Catalysed by acyl-CoA dehydrogenase: ASAC_1042.
* Acetoacetyl-CoA <=> Acetyl-CoA. 2 Acetyl-CoA <=> CoA + Acetoacetyl-CoA (R00238, EC 2.3.1.9). Catalysed by acetyl-CoA C-acetyltransferase: ASAC_0026, ASAC_0321, ASAC_1036, ASAC_1261, ASAC_1262.
* Hexadecanoic acid <=> Palmitoyl-CoA. ATP + Hexadecanoic acid + CoA <=> AMP + Palmitoyl-CoA + Diphosphate (R01280, EC 6.2.1.3). Catalysed by long-chain-fatty-acid---CoA ligase: ASAC_0926.

This pathway is Fatty acid degradation - Acidilobus saccharovorans.
KEGG pathway asc00071
Class: Metabolism > Lipid metabolism

Modules complete in this genome:
* beta-Oxidation, acyl-CoA synthesis (M00086)
